Purine metabolism - Equus przewalskii (Przewalski's horse)
KEGG pathway epz00230
Organism: Equus przewalskii (Przewalski's horse) (Eukaryotes > Animals > Mammals > Perissodactyla)
Projected from a reference pathway through KEGG orthologs, so not all of it need apply to this organism.
Class: Metabolism > Nucleotide metabolism

Adenine ribonucleotide degradation, AMP => Urate (module M00958, complete in this genome)
1) AMP => IMP. AMP + H2O <=> IMP + Ammonia (R00181, EC 3.5.4.6). Catalysed by AMP deaminase: AMPD1 (103552676), AMPD2 (103557540), AMPD3 (103559918).
2) IMP => Inosine. IMP + H2O <=> Inosine + Orthophosphate (R01126, EC 3.1.3.5). Catalysed by 5'-nucleotidase: NT5C (103546570), NT5C1B (103550994), NT5C2 (103557889), NT5C1A (103564329), NT5M (103562584), NT5DC4 (103559671); 5'-nucleotidase: NT5E (103558965).
3) From the substrate of step 1: AMP => Adenosine. AMP + H2O <=> Adenosine + Orthophosphate (R00183, EC 3.1.3.5). Catalysed by 5'-nucleotidase: NT5C, NT5C1B, NT5C2, NT5C1A, NT5M, NT5DC4; 5'-nucleotidase: NT5E.
4) Adenosine => Inosine. Adenosine + H2O <=> Inosine + Ammonia (R01560, EC 3.5.4.4). Catalysed by adenosine deaminase: ADA (103548006); purine-nucleoside/S-methyl-5'-thioadenosine phosphorylase / adenosine deaminase: LACC1 (103562786); adenosine deaminase CECR1: ADA2 (103544887).
5) Inosine <=> Hypoxanthine. Inosine + Orthophosphate <=> Hypoxanthine + alpha-D-Ribose 1-phosphate (R01863, EC 2.4.2.1). Catalysed by purine-nucleoside phosphorylase: PNP (103559537), 103565260, 103565264; purine-nucleoside/S-methyl-5'-thioadenosine phosphorylase / adenosine deaminase: LACC1.
6) Hypoxanthine => Xanthine. Hypoxanthine + NAD+ + H2O <=> Xanthine + NADH + H+ (R01768, EC 1.17.1.4). Catalysed by xanthine dehydrogenase/oxidase: XDH (103547521), XDH (103561661), 103567354. Alternatively: Hypoxanthine + Oxygen + H2O <=> Xanthine + Hydrogen peroxide (R01769, EC 1.17.3.2). Catalysed by xanthine dehydrogenase/oxidase: XDH, 103567354.
7) Xanthine => Urate. Xanthine + NAD+ + H2O <=> Urate + NADH + H+ (R02103, EC 1.17.1.4). Catalysed by xanthine dehydrogenase/oxidase: XDH, 103567354. Alternatively: Xanthine + H2O + Oxygen <=> Urate + Hydrogen peroxide (R02107, EC 1.17.3.2). Catalysed by xanthine dehydrogenase/oxidase: XDH, 103567354.

De novo purine biosynthesis, PRPP + glutamine => IMP (module M00048, complete in this genome)
1) 5-Phospho-alpha-D-ribose 1-diphosphate + L-Glutamine => 5-Phosphoribosylamine. 5-Phosphoribosylamine + Diphosphate + L-Glutamate <=> L-Glutamine + 5-Phospho-alpha-D-ribose 1-diphosphate + H2O (R01072, EC 2.4.2.14). Catalysed by amidophosphoribosyltransferase: PPAT (103546305).
2) 5-Phosphoribosylamine => 5'-Phosphoribosylglycinamide. ATP + 5-Phosphoribosylamine + Glycine <=> ADP + Orthophosphate + 5'-Phosphoribosylglycinamide (R04144, EC 6.3.4.13). Catalysed by phosphoribosylamine--glycine ligase / phosphoribosylglycinamide formyltransferase / phosphoribosylformylglycinamidine cyclo-ligase: GART (103549081).
3) 5'-Phosphoribosylglycinamide => 5'-Phosphoribosyl-N-formylglycinamide. 10-Formyltetrahydrofolate + 5'-Phosphoribosylglycinamide <=> Tetrahydrofolate + 5'-Phosphoribosyl-N-formylglycinamide (R04325, EC 2.1.2.2). Catalysed by phosphoribosylamine--glycine ligase / phosphoribosylglycinamide formyltransferase / phosphoribosylformylglycinamidine cyclo-ligase: GART.
4) 5'-Phosphoribosyl-N-formylglycinamide => 2-(Formamido)-N1-(5'-phosphoribosyl)acetamidine. ATP + 5'-Phosphoribosyl-N-formylglycinamide + L-Glutamine + H2O <=> ADP + Orthophosphate + 2-(Formamido)-N1-(5'-phosphoribosyl)acetamidine + L-Glutamate (R04463, EC 6.3.5.3). Catalysed by phosphoribosylformylglycinamidine synthase: PFAS (103564284).
5) 2-(Formamido)-N1-(5'-phosphoribosyl)acetamidine => Aminoimidazole ribotide. ATP + 2-(Formamido)-N1-(5'-phosphoribosyl)acetamidine <=> ADP + Orthophosphate + Aminoimidazole ribotide (R04208, EC 6.3.3.1). Catalysed by phosphoribosylamine--glycine ligase / phosphoribosylglycinamide formyltransferase / phosphoribosylformylglycinamidine cyclo-ligase: GART.
6) Aminoimidazole ribotide => 5-Carboxyamino-1-(5-phospho-D-ribosyl)imidazole. Reaction R07404. No gene is listed for this step.
7) 5-Carboxyamino-1-(5-phospho-D-ribosyl)imidazole <=> 1-(5-Phospho-D-ribosyl)-5-amino-4-imidazolecarboxylate. Reaction R07405. No gene is listed for this step.
* Alternative to steps 6-7: Aminoimidazole ribotide <=> 1-(5-Phospho-D-ribosyl)-5-amino-4-imidazolecarboxylate. 1-(5-Phospho-D-ribosyl)-5-amino-4-imidazolecarboxylate <=> Aminoimidazole ribotide + CO2 (R04209, EC 4.1.1.21). Catalysed by phosphoribosylaminoimidazole carboxylase / phosphoribosylaminoimidazole-succinocarboxamide synthase: PAICS (103556488).
8) 1-(5-Phospho-D-ribosyl)-5-amino-4-imidazolecarboxylate <=> 1-(5'-Phosphoribosyl)-5-amino-4-(N-succinocarboxamide)-imidazole. ATP + 1-(5-Phospho-D-ribosyl)-5-amino-4-imidazolecarboxylate + L-Aspartate <=> ADP + Orthophosphate + 1-(5'-Phosphoribosyl)-5-amino-4-(N-succinocarboxamide)-imidazole (R04591, EC 6.3.2.6). Catalysed by phosphoribosylaminoimidazole carboxylase / phosphoribosylaminoimidazole-succinocarboxamide synthase: PAICS.
9) 1-(5'-Phosphoribosyl)-5-amino-4-(N-succinocarboxamide)-imidazole <=> 1-(5'-Phosphoribosyl)-5-amino-4-imidazolecarboxamide. 1-(5'-Phosphoribosyl)-5-amino-4-(N-succinocarboxamide)-imidazole <=> Fumarate + 1-(5'-Phosphoribosyl)-5-amino-4-imidazolecarboxamide (R04559, EC 4.3.2.2). Catalysed by adenylosuccinate lyase: ADSL (103550735).
10) 1-(5'-Phosphoribosyl)-5-amino-4-imidazolecarboxamide => 1-(5'-Phosphoribosyl)-5-formamido-4-imidazolecarboxamide. 10-Formyltetrahydrofolate + 1-(5'-Phosphoribosyl)-5-amino-4-imidazolecarboxamide <=> Tetrahydrofolate + 1-(5'-Phosphoribosyl)-5-formamido-4-imidazolecarboxamide (R04560, EC 2.1.2.3). Catalysed by phosphoribosylaminoimidazolecarboxamide formyltransferase / IMP cyclohydrolase: ATIC (103543473).
11) 1-(5'-Phosphoribosyl)-5-formamido-4-imidazolecarboxamide <=> IMP. IMP + H2O <=> 1-(5'-Phosphoribosyl)-5-formamido-4-imidazolecarboxamide (R01127, EC 3.5.4.10). Catalysed by phosphoribosylaminoimidazolecarboxamide formyltransferase / IMP cyclohydrolase: ATIC.

Adenine ribonucleotide biosynthesis, IMP => ADP,ATP (module M00049, complete in this genome)
1) IMP => N6-(1,2-Dicarboxyethyl)-AMP. GTP + IMP + L-Aspartate <=> GDP + Orthophosphate + N6-(1,2-Dicarboxyethyl)-AMP (R01135, EC 6.3.4.4). Catalysed by adenylosuccinate synthase: ADSS1 (103540253), ADSS2 (103542830).
2) N6-(1,2-Dicarboxyethyl)-AMP => AMP. N6-(1,2-Dicarboxyethyl)-AMP <=> Fumarate + AMP (R01083, EC 4.3.2.2). Catalysed by adenylosuccinate lyase: ADSL.
3) AMP <=> ADP. ATP + AMP <=> 2 ADP (R00127, EC 2.7.4.3). Catalysed by adenylate kinase: 103544177, AK8 (103553678), AK1 (103544521), AK5 (103550252), AK2 (103557784), AK7 (103540406), AK4 (103565548); adenylate kinase: AK6 (103564222); adenylate/nucleoside-diphosphate kinase: AK9 (103551081). Alternatively: Nucleoside triphosphate + AMP <=> NDP + ADP (R00333, EC 2.7.4.10). Catalysed by nucleoside-triphosphate--adenylate kinase: AK3 (103563067).
4) ADP <=> ATP. ATP + NDP <=> ADP + Nucleoside triphosphate (R00331, EC 2.7.4.6). Catalysed by nucleoside-diphosphate kinase: NME2 (103549547), NME1 (103549548), NME6 (103556032), NME7 (103560614), NME4 (103564120); adenylate/nucleoside-diphosphate kinase: AK9.

Guanine ribonucleotide biosynthesis, IMP => GDP,GTP (module M00050, complete in this genome)
1) IMP => Xanthosine 5'-phosphate. IMP + NAD+ + H2O <=> Xanthosine 5'-phosphate + NADH + H+ (R01130, EC 1.1.1.205). Catalysed by IMP dehydrogenase: IMPDH1 (103543130), IMPDH2 (103553393).
2) Xanthosine 5'-phosphate => GMP. ATP + Xanthosine 5'-phosphate + Ammonia <=> AMP + Diphosphate + GMP (R01230, EC 6.3.5.2). Catalysed by GMP synthase (glutamine-hydrolysing): GMPS (103553109). Alternatively: ATP + Xanthosine 5'-phosphate + L-Glutamine + H2O <=> AMP + Diphosphate + GMP + L-Glutamate (R01231, EC 6.3.5.2). Catalysed by GMP synthase (glutamine-hydrolysing): GMPS.
3) GMP <=> GDP. ATP + GMP <=> ADP + GDP (R00332, EC 2.7.4.8). Catalysed by guanylate kinase: GUK1 (103565874).
4) GDP <=> GTP. ATP + GDP <=> ADP + GTP (R00330, EC 2.7.4.6). Catalysed by nucleoside-diphosphate kinase: NME2, NME1, NME6, NME7, NME4; adenylate/nucleoside-diphosphate kinase: AK9.

Guanine ribonucleotide degradation, GMP => Urate (module M00959, complete in this genome)
1) GMP => Guanosine. GMP + H2O <=> Guanosine + Orthophosphate (R01227, EC 3.1.3.5). Catalysed by 5'-nucleotidase: NT5C, NT5C1B, NT5C2, NT5C1A, NT5M, NT5DC4; 5'-nucleotidase: NT5E.
2) Guanosine <=> Guanine. Guanosine + Orthophosphate <=> Guanine + alpha-D-Ribose 1-phosphate (R02147, EC 2.4.2.1). Catalysed by purine-nucleoside phosphorylase: PNP, 103565260, 103565264; purine-nucleoside/S-methyl-5'-thioadenosine phosphorylase / adenosine deaminase: LACC1.
3) Guanine => Xanthine. Guanine + H2O <=> Xanthine + Ammonia (R01676, EC 3.5.4.3). Catalysed by guanine deaminase: GDA (103546749).
4) Xanthine => Urate. Reaction R02103 (XDH, 103567354), as in step 7 of module M00958. Alternatively: Reaction R02107 (XDH, 103567354), as in step 7 of module M00958.

Deoxyribonucleotide biosynthesis, ADP/GDP/CDP/UDP => dATP/dGTP/dCTP/dUTP (module M00053, complete in this genome)
1) ADP => dADP. dADP + Thioredoxin disulfide + H2O <=> Thioredoxin + ADP (R02017, EC 1.17.4.1). Catalysed by ribonucleoside-diphosphate reductase subunit M1: RRM1 (103558527); ribonucleoside-diphosphate reductase subunit M2: RRM2B (103565153), RRM2 (103549301).
2) dADP <=> dATP. ATP + dADP <=> ADP + dATP (R01137, EC 2.7.4.6). Catalysed by nucleoside-diphosphate kinase: NME2, NME1, NME6, NME7, NME4; adenylate/nucleoside-diphosphate kinase: AK9.
3) New starting compound: GDP => dGDP. dGDP + Thioredoxin disulfide + H2O <=> GDP + Thioredoxin (R02019, EC 1.17.4.1). Catalysed by ribonucleoside-diphosphate reductase subunit M1: RRM1; ribonucleoside-diphosphate reductase subunit M2: RRM2B, RRM2.
4) dGDP <=> dGTP. ATP + dGDP <=> ADP + dGTP (R01857, EC 2.7.4.6). Catalysed by nucleoside-diphosphate kinase: NME2, NME1, NME6, NME7, NME4; adenylate/nucleoside-diphosphate kinase: AK9.
5) New starting compound: CDP => dCDP. dCDP + Thioredoxin disulfide + H2O <=> Thioredoxin + CDP (R02024, EC 1.17.4.1). Catalysed by ribonucleoside-diphosphate reductase subunit M1: RRM1; ribonucleoside-diphosphate reductase subunit M2: RRM2B, RRM2.
6) dCDP => dCTP. ATP + dCDP <=> ADP + dCTP (R02326, EC 2.7.4.6). Catalysed by nucleoside-diphosphate kinase: NME2, NME1, NME6, NME7, NME4; adenylate/nucleoside-diphosphate kinase: AK9.
7) New starting compound: UDP => dUDP. dUDP + Thioredoxin disulfide + H2O <=> Thioredoxin + UDP (R02018, EC 1.17.4.1). Catalysed by ribonucleoside-diphosphate reductase subunit M1: RRM1; ribonucleoside-diphosphate reductase subunit M2: RRM2B, RRM2.
8) dUDP => dUTP. ATP + dUDP <=> ADP + dUTP (R02331, EC 2.7.4.6). Catalysed by nucleoside-diphosphate kinase: NME2, NME1, NME6, NME7, NME4; adenylate/nucleoside-diphosphate kinase: AK9.

Purine degradation, xanthine => urea (module M00546, partly present)
1) Xanthine => Urate. Reaction R02103 (XDH, 103567354), as in step 7 of module M00958. Alternatively: Reaction R02107 (XDH, 103567354), as in step 7 of module M00958.
2) Urate => 5-Hydroxyisourate. Urate + Oxygen + H2O <=> 5-Hydroxyisourate + Hydrogen peroxide (R02106, EC 1.7.3.3). Catalysed by urate oxidase: 103557286.
3) 5-Hydroxyisourate => 5-Hydroxy-2-oxo-4-ureido-2,5-dihydro-1H-imidazole-5-carboxylate. 5-Hydroxyisourate + H2O <=> 5-Hydroxy-2-oxo-4-ureido-2,5-dihydro-1H-imidazole-5-carboxylate (R06601, EC 3.5.2.17). Catalysed by 5-hydroxyisourate hydrolase: 103567805.
4) 5-Hydroxy-2-oxo-4-ureido-2,5-dihydro-1H-imidazole-5-carboxylate => (S)-Allantoin. 5-Hydroxy-2-oxo-4-ureido-2,5-dihydro-1H-imidazole-5-carboxylate <=> (S)-Allantoin + CO2 (R06604, EC 4.1.1.97). Catalysed by 2-oxo-4-hydroxy-4-carboxy-5-ureidoimidazoline decarboxylase: URAD (139076419).
5) (S)-Allantoin <=> Allantoate. Reaction R02425. No gene is listed for this step.
6) Allantoate <=> Urea. Allantoate + H2O <=> (S)-Ureidoglycolate + Urea (R02422, EC 3.5.3.4). Catalysed by allantoicase: ALLC (103562287).

Further reactions
* D-Ribose 5-phosphate => 5-Phospho-alpha-D-ribose 1-diphosphate. ATP + D-Ribose 5-phosphate <=> AMP + 5-Phospho-alpha-D-ribose 1-diphosphate (R01049, EC 2.7.6.1). Catalysed by ribose-phosphate pyrophosphokinase: PRPS1 (103544468), PRPS1L1 (103547670), PRPS2 (103542317).
* 1-(5'-Phosphoribosyl)-5-amino-4-imidazolecarboxamide <=> 5-Amino-4-imidazolecarboxyamide. 1-(5'-Phosphoribosyl)-5-amino-4-imidazolecarboxamide + Diphosphate <=> 5-Amino-4-imidazolecarboxyamide + 5-Phospho-alpha-D-ribose 1-diphosphate (R04378, EC 2.4.2.7). Catalysed by adenine phosphoribosyltransferase: APRT (103542006).
* Hypoxanthine => IMP. IMP + Diphosphate <=> Hypoxanthine + 5-Phospho-alpha-D-ribose 1-diphosphate (R01132, EC 2.4.2.8). Catalysed by hypoxanthine phosphoribosyltransferase: 103544884, HPRT1 (103542756).
* Adenine <=> Deoxyadenosine. Deoxyadenosine + Orthophosphate <=> Adenine + 2-Deoxy-D-ribose 1-phosphate (R02557, EC 2.4.2.1). Catalysed by purine-nucleoside phosphorylase: PNP, 103565260, 103565264.
* Deoxyadenosine => dAMP. ATP + Deoxyadenosine <=> ADP + dAMP (R02089, EC 2.7.1.76). Catalysed by deoxycitidine/deoxyadenosine/deoxyguanosine kinase: DCK (103560855).
* dAMP <=> dADP. ATP + dAMP <=> ADP + dADP (R01547, EC 2.7.4.3). Catalysed by adenylate kinase: 103544177, AK8, AK1, AK5, AK2, AK7, AK4; adenylate kinase: AK6; adenylate/nucleoside-diphosphate kinase: AK9.
* dAMP <=> Deoxyadenosine. dAMP + H2O <=> Deoxyadenosine + Orthophosphate (R02088, EC 3.1.3.5, 3.1.3.89). Catalysed by 5'-nucleotidase: NT5C, NT5C1B, NT5C2, NT5C1A, NT5M, NT5DC4; 5'-deoxynucleotidase: HDDC2 (103566414); 5'-nucleotidase: NT5E.
* Deoxyadenosine => Deoxyinosine. Deoxyadenosine + H2O <=> Deoxyinosine + Ammonia (R02556, EC 3.5.4.4). Catalysed by adenosine deaminase: ADA; adenosine deaminase CECR1: ADA2.
* Deoxyinosine <=> Hypoxanthine. Deoxyinosine + Orthophosphate <=> Hypoxanthine + 2-Deoxy-D-ribose 1-phosphate (R02748, EC 2.4.2.1). Catalysed by purine-nucleoside phosphorylase: PNP, 103565260, 103565264.
* Adenine => 8-Hydroxyadenine. Adenine + NAD+ + H2O <=> 8-Hydroxyadenine + NADH + H+ (R12987, EC 1.17.1.4). Catalysed by xanthine dehydrogenase/oxidase: XDH, 103567354.
* 8-Hydroxyadenine => 2,8-Dihydroxyadenine. 8-Hydroxyadenine + NAD+ + H2O <=> 2,8-Dihydroxyadenine + NADH + H+ (R12988, EC 1.17.1.4). Catalysed by xanthine dehydrogenase/oxidase: XDH, 103567354.
* 8-Hydroxyadenine => 2,8-Dihydroxyadenine. 8-Hydroxyadenine + H2O + Oxygen <=> 2,8-Dihydroxyadenine + Hydrogen peroxide (R12990, EC 1.17.3.2). Catalysed by xanthine dehydrogenase/oxidase: XDH, 103567354.
* Adenine => 8-Hydroxyadenine. Adenine + H2O + Oxygen <=> 8-Hydroxyadenine + Hydrogen peroxide (R12989, EC 1.17.3.2). Catalysed by xanthine dehydrogenase/oxidase: XDH, 103567354.
* AMP <=> Adenine. AMP + Diphosphate <=> Adenine + 5-Phospho-alpha-D-ribose 1-diphosphate (R00190, EC 2.4.2.7). Catalysed by adenine phosphoribosyltransferase: APRT.
* Adenosine <=> AMP. ATP + Adenosine <=> ADP + AMP (R00185, EC 2.7.1.20). Catalysed by adenosine kinase: ADK (103549470), ADK (103558160).
* Adenosine <=> Adenine. Adenosine + Orthophosphate <=> Adenine + alpha-D-Ribose 1-phosphate (R01561, EC 2.4.2.1). Catalysed by purine-nucleoside phosphorylase: PNP, 103565260, 103565264; purine-nucleoside/S-methyl-5'-thioadenosine phosphorylase / adenosine deaminase: LACC1.
* Xanthine => Xanthosine 5'-phosphate. Xanthosine 5'-phosphate + Diphosphate <=> Xanthine + 5-Phospho-alpha-D-ribose 1-diphosphate (R02142, EC 2.4.2.8). Catalysed by hypoxanthine phosphoribosyltransferase: 103544884, HPRT1.
* Xanthosine 5'-phosphate => Xanthosine. Xanthosine 5'-phosphate + H2O <=> Xanthosine + Orthophosphate (R02719, EC 3.1.3.5). Catalysed by 5'-nucleotidase: NT5C, NT5C1B, NT5C2, NT5C1A, NT5M, NT5DC4; 5'-nucleotidase: NT5E.
* Xanthosine <=> Xanthine. Xanthosine + Orthophosphate <=> Xanthine + alpha-D-Ribose 1-phosphate (R02297, EC 2.4.2.1). Catalysed by purine-nucleoside phosphorylase: PNP, 103565260, 103565264.
* ADP => AMP. ADP + H2O <=> AMP + Orthophosphate (R00122, EC 3.6.1.5). Catalysed by apyrase: ENTPD3 (103552666), ENTPD8 (103554172), ENTPD1 (103565822).
* P1,P4-Bis(5'-adenosyl)tetraphosphate => ATP. P1,P4-Bis(5'-adenosyl)tetraphosphate + H2O <=> ATP + AMP (R00184, EC 3.6.1.17). Catalysed by bis(5'-nucleosidyl)-tetraphosphatase: NUDT2 (103564364).
* ATP => ADP. ATP + H2O <=> ADP + Orthophosphate (R00086, EC 3.6.1.15, 3.6.1.5, 3.6.1.-). Catalysed by adenosinetriphosphatase: ENTPD2 (103568014); apyrase: ENTPD3, ENTPD8, ENTPD1; nucleoside-triphosphatase: NTPCR (103555751).
* ATP => AMP. ATP + H2O <=> AMP + Diphosphate (R00087, EC 3.6.1.9). Catalysed by ectonucleotide pyrophosphatase/phosphodiesterase family member 1/3: ENPP1 (103563096).
* ATP => 3',5'-Cyclic AMP. ATP <=> 3',5'-Cyclic AMP + Diphosphate (R00089, EC 4.6.1.1). Catalysed by adenylate cyclase 1: ADCY1 (103550430); adenylate cyclase 2: ADCY2 (103562505); adenylate cyclase 3: ADCY3 (103547823); adenylate cyclase 4: ADCY4 (103561050); adenylate cyclase 5: ADCY5 (103563830); adenylate cyclase 6: ADCY6 (103563634); adenylate cyclase 7: ADCY7 (103556685); adenylate cyclase 8: 103565019, ADCY8 (103567623); adenylate cyclase 9: ADCY9 (103553014); adenylate cyclase 10: ADCY10 (103551549), 103555495.
* 3',5'-Cyclic AMP => AMP. 3',5'-Cyclic AMP + H2O <=> AMP (R00191, EC 3.1.4.17, 3.1.4.53). Catalysed by cAMP-specific phosphodiesterase 4: PDE4D (103547349), PDE4B (103550596), PDE4C (103561541), PDE4A (103541710); cGMP-inhibited 3',5'-cyclic phosphodiesterase B: PDE3B (103557936); dual 3',5'-cyclic-AMP and -GMP phosphodiesterase 11: PDE11A (103565145); calcium/calmodulin-dependent 3',5'-cyclic nucleotide phosphodiesterase: PDE1C (103552355), PDE1A (103552659), PDE1B (103563243); cGMP-dependent 3',5'-cyclic phosphodiesterase: PDE2A (103549343); high affinity cAMP-specific 3',5'-cyclic phosphodiesterase 7: PDE7A (103552474), PDE7B (103556267); high affinity cAMP-specific and IBMX-insensitive 3',5'-cyclic phosphodiesterase 8: PDE8A (103546227), PDE8B (103547094); cAMP and cAMP-inhibited cGMP 3',5'-cyclic phosphodiesterase 10: PDE10A (103548407); cGMP-inhibited 3',5'-cyclic phosphodiesterase A: PDE3A (103546727).
* GMP => IMP. IMP + Ammonia + NADP+ <=> GMP + NADPH + H+ (R01134, EC 1.7.1.7). Catalysed by GMP reductase: GMPR (103549737), GMPR2 (103564032).
* Guanine => GMP. GMP + Diphosphate <=> Guanine + 5-Phospho-alpha-D-ribose 1-diphosphate (R01229, EC 2.4.2.8). Catalysed by hypoxanthine phosphoribosyltransferase: 103544884, HPRT1.
* GDP => GMP. GDP + H2O <=> GMP + Orthophosphate (R00328, EC 3.6.1.5, 3.6.1.6). Catalysed by apyrase: ENTPD3, ENTPD8, ENTPD1; ectonucleoside triphosphate diphosphohydrolase 5/6: ENTPD6 (103544225), ENTPD5 (103560626); soluble calcium-activated nucleotidase 1: CANT1 (103551442); ectonucleoside triphosphate diphosphohydrolase 4: ENTPD4 (103550751).
* dGTP => dGMP. dGTP + H2O <=> dGMP + Diphosphate (R01855, EC 3.6.1.-). Catalysed by XTP/dITP diphosphohydrolase: ITPA (103555831).
* dGMP <=> Deoxyguanosine. dGMP + H2O <=> Deoxyguanosine + Orthophosphate (R01968, EC 3.1.3.5, 3.1.3.89). Catalysed by 5'-nucleotidase: NT5C, NT5C1B, NT5C2, NT5C1A, NT5M, NT5DC4; 5'-deoxynucleotidase: HDDC2; 5'-nucleotidase: NT5E.
* Deoxyguanosine <=> dGMP. ATP + Deoxyguanosine <=> ADP + dGMP (R01967, EC 2.7.1.113). Catalysed by deoxycitidine/deoxyadenosine/deoxyguanosine kinase: DCK; deoxyguanosine kinase: DGUOK (103559863).
* dGMP <=> dGDP. ATP + dGMP <=> ADP + dGDP (R02090, EC 2.7.4.8). Catalysed by guanylate kinase: GUK1.
* N6-Succino-2-amino-2'-deoxyadenylate => dZMP. N6-Succino-2-amino-2'-deoxyadenylate <=> dZMP + Fumarate (R12851, EC 4.3.2.2). Catalysed by adenylosuccinate lyase: ADSL.
* dZMP => dZDP. dZMP + ATP <=> dZDP + ADP (R12852, EC 2.7.4.8). Catalysed by guanylate kinase: GUK1.
* dZDP => dZTP. dZDP + ATP <=> dZTP + ADP (R12853, EC 2.7.4.6). Catalysed by nucleoside-diphosphate kinase: NME2, NME1, NME6, NME7, NME4.
* Deoxyguanosine <=> Guanine. Deoxyguanosine + Orthophosphate <=> Guanine + 2-Deoxy-D-ribose 1-phosphate (R01969, EC 2.4.2.1). Catalysed by purine-nucleoside phosphorylase: PNP, 103565260, 103565264.
* GTP => GDP. GTP + H2O <=> GDP + Orthophosphate (R00335, EC 3.6.1.5). Catalysed by apyrase: ENTPD3, ENTPD8, ENTPD1.
* GTP => GMP. GTP + H2O <=> GMP + Diphosphate (R00426, EC 3.6.1.9). Catalysed by ectonucleotide pyrophosphatase/phosphodiesterase family member 1/3: ENPP1.
* Guanosine 3'-diphosphate 5'-triphosphate <=> Guanosine 3',5'-bis(diphosphate). Guanosine 3'-diphosphate 5'-triphosphate + H2O <=> Guanosine 3',5'-bis(diphosphate) + Orthophosphate (R03409, EC 3.6.1.11). Catalysed by exopolyphosphatase: PRUNE1 (103547644).
* Guanosine 3',5'-bis(diphosphate) <=> GDP. Guanosine 3',5'-bis(diphosphate) + H2O <=> GDP + Diphosphate (R00336, EC 3.1.7.2). Catalysed by guanosine-3',5'-bis(diphosphate) 3'-pyrophosphohydrolase: HDDC3 (103546210).
* GTP => 3',5'-Cyclic GMP. GTP <=> 3',5'-Cyclic GMP + Diphosphate (R00434, EC 4.6.1.1, 4.6.1.2). Catalysed by adenylate cyclase 1: ADCY1; adenylate cyclase 2: ADCY2; adenylate cyclase 3: ADCY3; adenylate cyclase 4: ADCY4; adenylate cyclase 5: ADCY5; adenylate cyclase 6: ADCY6; adenylate cyclase 7: ADCY7; adenylate cyclase 8: 103565019, ADCY8; adenylate cyclase 9: ADCY9; adenylate cyclase 10: ADCY10, 103555495; guanylate cyclase soluble subunit alpha: GUCY1A2 (103563826), GUCY1A1 (103562610); guanylate cyclase soluble subunit beta: 103551994, GUCY1B1 (103562608); heat-stable enterotoxin receptor: GUCY2C (103559389); guanylate cyclase 2D/E: 103548241, GUCY2D (103566602); guanylate cyclase 2F: GUCY2F (103563566); atrial natriuretic peptide receptor 1: NPR1 (103566725); atrial natriuretic peptide receptor 2: NPR2 (103541278); guanylate cyclase 2G: 103564288.
* 3',5'-Cyclic GMP => GMP. 3',5'-Cyclic GMP + H2O <=> GMP (R01234, EC 3.1.4.17, 3.1.4.35). Catalysed by rod cGMP-specific 3',5'-cyclic phosphodiesterase subunit alpha: PDE6A (103560142); cGMP-inhibited 3',5'-cyclic phosphodiesterase B: PDE3B; dual 3',5'-cyclic-AMP and -GMP phosphodiesterase 11: PDE11A; calcium/calmodulin-dependent 3',5'-cyclic nucleotide phosphodiesterase: PDE1C, PDE1A, PDE1B; rod cGMP-specific 3',5'-cyclic phosphodiesterase subunit beta: PDE6B (103566769); cone cGMP-specific 3',5'-cyclic phosphodiesterase subunit alpha': PDE6C (103551253); retinal rod rhodopsin-sensitive cGMP 3',5'-cyclic phosphodiesterase subunit gamma: PDE6G (103551086); high affinity cGMP-specific 3',5'-cyclic phosphodiesterase 9: PDE9A (103567673); cGMP-specific 3',5'-cyclic phosphodiesterase: PDE5A (103559519); cGMP-dependent 3',5'-cyclic phosphodiesterase: PDE2A; cAMP and cAMP-inhibited cGMP 3',5'-cyclic phosphodiesterase 10: PDE10A; cGMP-inhibited 3',5'-cyclic phosphodiesterase A: PDE3A.
* GTP => P1,P4-Bis(5'-guanosyl) tetraphosphate. P1,P4-Bis(5'-guanosyl) tetraphosphate + H2O <=> GTP + GMP (R01232, EC 3.6.1.17). Catalysed by bis(5'-nucleosidyl)-tetraphosphatase: NUDT2.
* P1,P3-Bis(5'-adenosyl) triphosphate => ADP. P1,P3-Bis(5'-adenosyl) triphosphate + H2O <=> ADP + AMP (R00187, EC 3.6.1.29). Catalysed by bis(5'-adenosyl)-triphosphatase: FHIT (103550825); ectonucleotide pyrophosphatase/phosphodiesterase family member 4: ENPP4 (103565930).
* ITP => IDP. ITP + H2O <=> IDP + Orthophosphate (R00719, EC 3.6.1.5). Catalysed by apyrase: ENTPD3, ENTPD8, ENTPD1.
* IDP <=> ITP. ATP + IDP <=> ADP + ITP (R00722, EC 2.7.4.6). Catalysed by nucleoside-diphosphate kinase: NME2, NME1, NME6, NME7, NME4; adenylate/nucleoside-diphosphate kinase: AK9.
* ITP => IMP. ITP + H2O <=> IMP + Diphosphate (R00720, EC 3.6.1.66). Catalysed by XTP/dITP diphosphohydrolase: ITPA.
* IDP => IMP. IDP + H2O <=> IMP + Orthophosphate (R00961, EC 3.6.1.5, 3.6.1.6, 3.6.1.64). Catalysed by apyrase: ENTPD3, ENTPD8, ENTPD1; ectonucleoside triphosphate diphosphohydrolase 5/6: ENTPD6, ENTPD5; soluble calcium-activated nucleotidase 1: CANT1; ectonucleoside triphosphate diphosphohydrolase 4: ENTPD4; U8 snoRNA-decapping enzyme: NUDT16 (103552688).
* ADP-ribose => D-Ribose 5-phosphate. ADP-ribose + H2O <=> AMP + D-Ribose 5-phosphate (R01054, EC 3.6.1.13, 3.6.1.53). Catalysed by manganese-dependent ADP-ribose/CDP-alcohol diphosphatase: ADPRM (103557154); ADP-ribose diphosphatase / 8-oxo-dGDP phosphatase / ADP-D-ribose pyrophosphorylase: NUDT5 (103563355).
* alpha-D-Ribose 1-phosphate <=> D-Ribose 5-phosphate (R01057, EC 5.4.2.2, 5.4.2.7). Catalysed by phosphoglucomutase: PGM1 (103553699); phosphoglucomutase / phosphopentomutase: PGM2 (103552801).
* P1,P4-Bis(5'-xanthosyl) tetraphosphate => XTP. P1,P4-Bis(5'-xanthosyl) tetraphosphate + H2O <=> XTP + Xanthosine 5'-phosphate (R02805, EC 3.6.1.17). Catalysed by bis(5'-nucleosidyl)-tetraphosphatase: NUDT2.
* XTP => Xanthosine 5'-phosphate. XTP + H2O <=> Xanthosine 5'-phosphate + Diphosphate (R02720, EC 3.6.1.66). Catalysed by XTP/dITP diphosphohydrolase: ITPA.
* dIDP <=> dITP. ATP + dIDP <=> ADP + dITP (R03530, EC 2.7.4.6). Catalysed by nucleoside-diphosphate kinase: NME2, NME1, NME6, NME7, NME4; adenylate/nucleoside-diphosphate kinase: AK9.
* dITP => 2'-Deoxyinosine 5'-phosphate. dITP + H2O <=> 2'-Deoxyinosine 5'-phosphate + Diphosphate (R03531, EC 3.6.1.66). Catalysed by XTP/dITP diphosphohydrolase: ITPA.
* dIDP => 2'-Deoxyinosine 5'-phosphate. dIDP + H2O <=> 2'-Deoxyinosine 5'-phosphate + Orthophosphate (R10235, EC 3.6.1.64). Catalysed by U8 snoRNA-decapping enzyme: NUDT16.
* Sulfate => Adenylyl sulfate. ATP + Sulfate <=> Diphosphate + Adenylyl sulfate (R00529, EC 2.7.7.4). Catalysed by 3'-phosphoadenosine 5'-phosphosulfate synthase: PAPSS1 (103546316), PAPSS2 (103549846).
* Adenylyl sulfate => 3'-Phosphoadenylyl sulfate. ATP + Adenylyl sulfate <=> ADP + 3'-Phosphoadenylyl sulfate (R00509, EC 2.7.1.25). Catalysed by 3'-phosphoadenosine 5'-phosphosulfate synthase: PAPSS1, PAPSS2.

Modules complete in this genome
* De novo purine biosynthesis, PRPP + glutamine => IMP (M00048)
* Adenine ribonucleotide biosynthesis, IMP => ADP,ATP (M00049)
* Guanine ribonucleotide biosynthesis, IMP => GDP,GTP (M00050)
* Deoxyribonucleotide biosynthesis, ADP/GDP/CDP/UDP => dATP/dGTP/dCTP/dUTP (M00053)
* PRPP biosynthesis, ribose-5P => PRPP (M00005)
* Guanine ribonucleotide degradation, GMP => Urate (M00959)
* Adenine ribonucleotide degradation, AMP => Urate (M00958)
